Cell wall organisation > cutin and suberin > cuticular lipid formation > fatty acyl in-chain hydroxylase (CYP77A)
Manihot esculenta, MapMan bin assignment (MapMan store resource 540)

Identifier: 21.9.1.2
Parent bin: Cell wall organisation > cutin and suberin > cuticular lipid formation

Genes assigned to this bin (1):
- LOC110618615 (cytochrome P450 77A3)
